MapMan bin: Protein biosynthesis > ribosome biogenesis > small ribosomal subunit (SSU) > SSU processome > pre-40S ribosomal subunit nuclear assembly > MPP10 module > assembly factor (Imp3)
Species: Carica papaya
Database: MapMan bin assignment (PLAZA 5.0)
Identifier: 17.1.3.2.1.1.1
Parent bin: Protein biosynthesis > ribosome biogenesis > small ribosomal subunit (SSU) > SSU processome > pre-40S ribosomal subunit nuclear assembly > MPP10 module

Genes assigned to this bin (1):
- Cpa.g.sc14.239
